Cytoskeleton organisation > plastid movement
Lactuca sativa, MapMan bin assignment (PLAZA 5.0)

Identifier: 20.5
Parent bin: Cytoskeleton organisation
Child terms with annotated genes: Cytoskeleton organisation > plastid movement > motility factor (CHUP) (1); Cytoskeleton organisation > plastid movement > accessory motility factor (KAC) (1); Cytoskeleton organisation > plastid movement > actin filament-bundling factor (THRUMIN) (1); Cytoskeleton organisation > plastid movement > actin stability factor (PMI1) (1); Cytoskeleton organisation > plastid movement > actin stability co-factor (PMIR) (2); Cytoskeleton organisation > plastid movement > actin filament reorganisation factor (JAC1) (1); Cytoskeleton organisation > plastid movement > WEB1-PMI2 actin filament reorganisation complex (4)

Cytoskeleton organisation > plastid movement > motility factor (CHUP) (1):
Lsat_1_v5_gn_8_37441

Cytoskeleton organisation > plastid movement > accessory motility factor (KAC) (1):
Lsat_1_v5_gn_3_61481

Cytoskeleton organisation > plastid movement > actin filament-bundling factor (THRUMIN) (1):
- Lsat_1_v5_gn_3_11340

Cytoskeleton organisation > plastid movement > actin stability factor (PMI1) (1):
- Lsat_1_v5_gn_2_2161

Cytoskeleton organisation > plastid movement > actin stability co-factor (PMIR) (2):
Lsat_1_v5_gn_7_34780, Lsat_1_v5_gn_7_60780

Cytoskeleton organisation > plastid movement > actin filament reorganisation factor (JAC1) (1):
- Lsat_1_v5_gn_4_121781

Cytoskeleton organisation > plastid movement > WEB1-PMI2 actin filament reorganisation complex (4):
Lsat_1_v5_gn_4_155561, Lsat_1_v5_gn_4_125861, Lsat_1_v5_gn_6_112081, Lsat_1_v5_gn_2_80961
